Biosynthesis of ansamycins - Streptomyces atratus
KEGG pathway sata01051
Organism: Streptomyces atratus (Prokaryotes > Bacteria > Actinomycetota > Streptomyces)
Derived from the reference map by orthology, which does not show that the pathway is active here.
Only part of this genome's gene assignments is listed here.
Class: Metabolism > Metabolism of terpenoids and polyketides

## Reactions
* Aminofructose 6-phosphate => Iminoerythrose 4-phosphate. Aminofructose 6-phosphate + D-Ribose 5-phosphate <=> Iminoerythrose 4-phosphate + Sedoheptulose 7-phosphate (R06590, EC 2.2.1.1). Catalysed by transketolase: C5746_05965, C5746_10515, C5746_36135, C5746_36140, C5746_37985.
